Organism: Pedobacter changchengzhani. Proteins placed by automatic annotation (unreviewed entries).

Sub-pathway: heme O from protoheme
Step 1 of 1: heme o synthase (EC 2.5.1.141). Genes: cyoE (EZJ43_02680, A0A4R5MQB8)
  heme b + (2E,6E)-farnesyl diphosphate + H2O = Fe(II)-heme o + diphosphate [RHEA:28070]

Pathway: heme O biosynthesis (porphyrin-containing compound metabolism) in Pedobacter changchengzhani.
